MapMan bin: Amino acid metabolism > degradation > arginine > urease accessory protein activities
Species: Fragaria vesca
Database: MapMan bin assignment (PLAZA 5.0)
Identifier: 4.2.1.3
Parent bin: Amino acid metabolism > degradation > arginine
Child terms with annotated genes: Amino acid metabolism > degradation > arginine > urease accessory protein activities > urease accessory protein (ureD) (1); Amino acid metabolism > degradation > arginine > urease accessory protein activities > urease accessory protein (ureF) (1); Amino acid metabolism > degradation > arginine > urease accessory protein activities > urease accessory protein (ureG) (1)

Amino acid metabolism > degradation > arginine > urease accessory protein activities > urease accessory protein (ureD) (1):
- FvH4_3g12650

Amino acid metabolism > degradation > arginine > urease accessory protein activities > urease accessory protein (ureF) (1):
- FvH4_2g00490

Amino acid metabolism > degradation > arginine > urease accessory protein activities > urease accessory protein (ureG) (1):
FvH4_3g05780
